A KEGG organism pathway
Organism: Rathayibacter iranicus (Prokaryotes > Bacteria > Actinomycetota > Rathayibacter)
The steps and any description are KEGG's general ones. This genome's genes are matched to them by orthology.

[Genes]
C7V51_12400: peptidylprolyl isomerase [K03767; EC 5.2.1.8]

Name of this pathway: Viral life cycle - HIV-1 - Rathayibacter iranicus
KEGG pathway ria03250
Class: Genetic Information Processing > Information processing in viruses
